463014.3 (emmamglass/ProbioticsAndWomensHealth): Penicillin and cephalosporin biosynthesis
Organism: Bordetella flabilis
4 reactions and 6 genes.
The model file names no subsystems; reactions are grouped by the subsystem or pathway that their identifiers have in BiGG, VMH, KEGG or MetaCyc, so a group may be only a fragment of its pathway.
Identifiers like amyy:YIM_39185 are KEGG genes, often of other species, which seem to stand in for this genome's matching genes.

- H2O + 3 ATP + L-Cysteine + L-Valine + L-2-Aminoadipate → ACV + 3 PPi + 3 AMP + 6 H+ in the cytosol. N-(5-Amino-5-Carboxypentanoyl)-L-Cysteinyl-D-Valine Synthase (EC 6.3.2.26), encoded by amyy:YIM_39185 or psuu:Psuf_059700.
- O2 + ACV → Isopenicillin N + 2 H2O in the cytosol. rxn03327 (EC 1.21.3.1), encoded by psuu:Psuf_059690.
- Penam + H2O ⇌ 6-Aminopenicillanate + Carboxylic acid in the cytosol. Penicillin amidohydrolase (EC 3.5.1.11), encoded by bfz:BAU07_01725.
- Cephalosporin C + H2O ⇌ Deacetylcephalosporin C + Acetate + H+ in the cytosol. Cephalosporin-C acetylhdrolase (EC 3.1.1.41), encoded by ppsc:EHS13_11870 or bson:S101395_04657.

Genes: amyy:YIM_39185, psuu:Psuf_059700, bfz:BAU07_01725, ppsc:EHS13_11870, bson:S101395_04657, psuu:Psuf_059690